Organism: Oryza sativa. Proteins placed by automatic annotation (unreviewed entries).

Member: alanine transaminase (EC 2.6.1.2). Genes: Q9S768
  L-alanine + 2-oxoglutarate = pyruvate + L-glutamate [RHEA:19453]

Pathway: C4 acid pathway (photosynthesis) in Oryza sativa.
